# Riboflavin metabolism - Stenotrophomonas muris
KEGG pathway smud00740
Organism: Stenotrophomonas muris (Prokaryotes > Bacteria > other Gammaproteobacteria > Stenotrophomonas)
Genes are placed on KEGG's reference pathway by orthology. The organism may not use every step.
Only part of this genome's gene assignments is listed here.
Class: Metabolism > Metabolism of cofactors and vitamins

Reactions
  GTP => 2,5-Diamino-6-(5-phospho-D-ribosylamino)pyrimidin-4(3H)-one. GTP + 4 H2O <=> Formate + 2,5-Diamino-6-(5-phospho-D-ribosylamino)pyrimidin-4(3H)-one + 2 Orthophosphate (R00425, EC 3.5.4.25). Catalysed by GTP cyclohydrolase II: ribA (ACUVWM_18860); 3,4-dihydroxy 2-butanone 4-phosphate synthase / GTP cyclohydrolase II: ribB (ACUVWM_03145).
  D-Ribulose 5-phosphate => L-3,4-Dihydroxybutan-2-one 4-phosphate. D-Ribulose 5-phosphate <=> L-3,4-Dihydroxybutan-2-one 4-phosphate + Formate (R07281, EC 4.1.99.12). Catalysed by 3,4-dihydroxy 2-butanone 4-phosphate synthase / GTP cyclohydrolase II: ribB.
  5-Amino-6-(1-D-ribitylamino)uracil + L-3,4-Dihydroxybutan-2-one 4-phosphate => 6,7-Dimethyl-8-(D-ribityl)lumazine. 5-Amino-6-(1-D-ribitylamino)uracil + L-3,4-Dihydroxybutan-2-one 4-phosphate <=> 6,7-Dimethyl-8-(D-ribityl)lumazine + 2 H2O + Orthophosphate (R04457, EC 2.5.1.78). Catalysed by 6,7-dimethyl-8-ribityllumazine synthase: ribH (ACUVWM_03150).
